23S rRNA modification in Cohnella candidum 18JY8-7

Genome GCF_003713065.1 (Bacilli); 7 of 12 orthologous groups present.

- RlmH, 23S rRNA pseudoU1915 N3-methylase RlmH (COG1576; EC 2.1.1.177): EAV92_RS19210 (WP_123042588.1, 159 aa)
- RlmK, 23S rRNA G2069 N7-methylase RlmK or C1962 C5-methylase RlmI (COG1092; EC 2.1.1.264): EAV92_RS03615 (WP_123039801.1, 463 aa), EAV92_RS08730 (WP_123043643.1, 289 aa)
- RlmM, 23S rRNA C2498 (ribose-2'-O)-methylase RlmM (COG2933; EC 2.1.1.186): EAV92_RS08415 (WP_123040646.1, 342 aa)
- RlmN, 23S rRNA A2503 and tRNA A37 adenine C2-methylase RlmN (COG0820; EC 2.1.1.192): EAV92_RS04595 (WP_241158442.1, 361 aa), EAV92_RS18345 (WP_123042435.1, 353 aa)
- RlhA, 23S rRNA C2501 and tRNA U34 5'-hydroxylation protein RlhA/YrrN/YrrO (COG0826): EAV92_RS03270 (WP_123039741.1, 312 aa), EAV92_RS03275 (WP_241158422.1, 403 aa), EAV92_RS16925 (WP_123042178.1, 839 aa)
- RluA, 23S rRNA- or tRNA-specific pseudouridine synthase RluA (COG0564; EC 5.4.99.28;EC 5.4.99.29): EAV92_RS00595 (WP_241158394.1, 377 aa), EAV92_RS04085 (WP_241158527.1, 311 aa), EAV92_RS10170 (WP_123040977.1, 317 aa), EAV92_RS13980 (WP_123041673.1, 324 aa), EAV92_RS22810 (WP_241158363.1, 314 aa)
- MrnC, 23S rRNA maturation mini-RNase III (COG1939; EC 3.1.26.-): EAV92_RS16750 (WP_123042149.1, 157 aa)
Not found in this genome: RlmE (COG0293), RlmF (COG3129), RlmJ (COG2961), RlmL (COG0116), YhaM (COG3481)
